Organism: Pandoraea aquatica. Proteins placed by automatic annotation (unreviewed entries).

Member: apolipoprotein N-acyltransferase (EC 2.3.1.269). Genes: lnt (PAQ31011_02313, A0A5E4UX31)
  N-terminal S-1,2-diacyl-sn-glyceryl-L-cysteinyl-[lipoprotein] + a glycerophospholipid = N-acyl-S-1,2-diacyl-sn-glyceryl-L-cysteinyl-[lipoprotein] + a 2-acyl-sn-glycero-3-phospholipid + H(+) [RHEA:48228]

Pathway: lipoprotein biosynthesis (N-acyl transfer) (protein modification) in Pandoraea aquatica.
